A KEGG organism pathway
Organism: Ahrensia marina (Prokaryotes > Bacteria > Alphaproteobacteria > Ahrensia)
Genes are placed on KEGG's reference pathway by orthology. The organism may not use every step.

[Reactions]
(5S,6S)-6-Amino-5-hydroxycyclohexa-1,3-diene-1-carboxylate <=> (1R,6S)-6-Amino-5-oxocyclohex-2-ene-1-carboxylate (R09707, EC 5.3.3.17). Catalysed by trans-2,3-dihydro-3-hydroxyanthranilate isomerase: ABWH92_11255.
Chorismate => Anthranilate. Chorismate + L-Glutamine <=> Anthranilate + Pyruvate + L-Glutamate (R00986, EC 4.1.3.27). Catalysed by anthranilate synthase component I: trpE (ABWH92_13530); anthranilate synthase component II: ABWH92_13525.

The pathway described above: Phenazine biosynthesis - Ahrensia marina
KEGG pathway amax00405
Class: Metabolism > Biosynthesis of other secondary metabolites
